External stimuli response > light > UV-A/blue light > cryptochrome-mediated photoperception
Vanilla planifolia, MapMan bin assignment (PLAZA 5.0)

Identifier: 26.1.2.1
Parent bin: External stimuli response > light > UV-A/blue light
Child terms with annotated genes: External stimuli response > light > UV-A/blue light > cryptochrome-mediated photoperception > cryptochrome photoreceptor (CRY) (6); External stimuli response > light > UV-A/blue light > cryptochrome-mediated photoperception > transcriptional regulator (CIB) (15); External stimuli response > light > UV-A/blue light > cryptochrome-mediated photoperception > cryptochrome-signalling inhibitor (BIC) (1)

External stimuli response > light > UV-A/blue light > cryptochrome-mediated photoperception > cryptochrome photoreceptor (CRY) (6):
HPP92_008604, HPP92_011220, HPP92_011221, HPP92_011227, HPP92_021891, HPP92_027684

External stimuli response > light > UV-A/blue light > cryptochrome-mediated photoperception > transcriptional regulator (CIB) (15):
HPP92_003170, HPP92_015319, HPP92_004900, HPP92_014214, HPP92_011744, HPP92_027790, HPP92_023224, HPP92_000424, HPP92_004818, HPP92_011788, HPP92_023757, HPP92_023762, HPP92_027374, HPP92_018234, HPP92_008312

External stimuli response > light > UV-A/blue light > cryptochrome-mediated photoperception > cryptochrome-signalling inhibitor (BIC) (1):
- HPP92_006353
